RNA processing > organelle machinery > RNA modification > C-to-U RNA editing > PPR-type RNA editing factor activities > RNA editing factor (DYW7)
Brassica oleracea, MapMan bin assignment (PLAZA 5.0)

Identifier: 16.11.3.3.4.32
Parent bin: RNA processing > organelle machinery > RNA modification > C-to-U RNA editing > PPR-type RNA editing factor activities

Genes assigned to this bin (1):
- BolC5t30523H
